Non-phosphorylated Entner-Doudoroff pathway in Polymorphospora rubra NBRC 101157

Genome GCF_018324255.1 (Actinomycetota); 7 of 11 orthologous groups present.

- Gdh, Glucose 1-dehydrogenase (COG1063; EC 1.1.1.47): Prubr_RS08065 (WP_212823188.1, 351 aa), Prubr_RS21470 (WP_212816703.1, 342 aa), Prubr_RS21775 (WP_212816756.1, 329 aa), Prubr_RS22365 (WP_212816858.1, 395 aa), Prubr_RS26640 (WP_212817652.1, 340 aa), Prubr_RS27125 (WP_212817735.1, 391 aa), Prubr_RS28315 (WP_212817938.1, 384 aa)
- Gld, Glucose 1-dehydrogenase (COG2303; EC 1.1.5.9): Prubr_RS07375 (WP_212822843.1, 565 aa), Prubr_RS36310 (WP_246568154.1, 178 aa)
- Gnl, Gluconolactonase (COG3386; EC 3.1.1.17): Prubr_RS06255 (WP_212822478.1, 365 aa), Prubr_RS32450 (WP_212819000.1, 1424 aa)
- GntK, Gluconate kinase (COG3265; EC 2.7.1.12): Prubr_RS32880 (WP_212819146.1, 188 aa)
- GntF, Gluconate kinase (COG1070; EC 2.7.1.12): Prubr_RS00430 (WP_212820501.1, 470 aa), Prubr_RS03220 (WP_212821483.1, 436 aa), Prubr_RS03285 (WP_212821515.1, 504 aa), Prubr_RS05055 (WP_212827520.1, 473 aa), Prubr_RS27625 (WP_212817821.1, 489 aa), Prubr_RS31080 (WP_212818536.1, 513 aa)
- Gad, Gluconate dehydratase (COG4948; EC 4.2.1.39): Prubr_RS01365 (WP_212820836.1, 356 aa), Prubr_RS14905 (WP_212825869.1, 433 aa), Prubr_RS26600 (WP_212817646.1, 360 aa), Prubr_RS29105 (WP_212818077.1, 376 aa), Prubr_RS32885 (WP_212819148.1, 409 aa), Prubr_RS32900 (WP_212819151.1, 382 aa), Prubr_RS35335 (WP_212819944.1, 418 aa)
- GarK, Glycerate 2-kinase (COG1929; EC 2.7.1.165): Prubr_RS02380 (WP_212821158.1, 377 aa)
Not found in this genome: CutA (COG1529), CutB (COG1319), CutC (COG2080), GckA (COG2379)
